Organism: Roseivirga seohaensis subsp. aquiponti. Proteins placed by automatic annotation (unreviewed entries).

Sub-pathway: 5-aminolevulinate from L-glutamyl-tRNA(Glu)
Step 1 of 2: glutamyl-tRNA reductase (EC 1.2.1.70). Genes: hemA (OB69_15210, A0A0L8AHH6)
  (S)-4-amino-5-oxopentanoate + tRNA(Glu) + NADP(+) = L-glutamyl-tRNA(Glu) + NADPH + H(+) [RHEA:12344]
Step 2 of 2: glutamate-1-semialdehyde 2,1-aminomutase (EC 5.4.3.8). Genes: hemL (OB69_01290, A0A0L8APQ8)
  (S)-4-amino-5-oxopentanoate = 5-aminolevulinate [RHEA:14265]

Sub-pathway: coproporphyrinogen-III from 5-aminolevulinate
Step 1 of 4: porphobilinogen synthase (EC 4.2.1.24). Genes: OB69_16230 (A0A0L8AHZ6)
  2 5-aminolevulinate = porphobilinogen + 2 H2O + H(+) [RHEA:24064]
Step 4 of 4: uroporphyrinogen decarboxylase (EC 4.1.1.37). Genes: hemE (OB69_12060, A0A0L8AJT6)
  uroporphyrinogen III + 4 H(+) = coproporphyrinogen III + 4 CO2 [RHEA:19865]

Sub-pathway: protoporphyrinogen-IX from coproporphyrinogen-III (AdoMet route)
Step 1 of 1: coproporphyrinogen dehydrogenase (EC 1.3.98.3). Genes: OB69_10980 (A0A0L8AKW6)
  coproporphyrinogen III + 2 S-adenosyl-L-methionine = protoporphyrinogen IX + 2 5'-deoxyadenosine + 2 L-methionine + 2 CO2 [RHEA:15425]

Sub-pathway: protoporphyrin-IX from protoporphyrinogen-IX
Step 1 of 1. Genes: OB69_02500 (A0A0L8ANZ1)
  protoporphyrinogen IX + 3 A = protoporphyrin IX + 3 AH2 [RHEA:62000]

Pathway: protoporphyrin-IX biosynthesis (porphyrin-containing compound metabolism) in Roseivirga seohaensis subsp. aquiponti.
